Betaine biosynthesis via choline pathway in Fusarium floridanum

Class: Amine and polyamine biosynthesis. Proteins placed by automatic annotation (unreviewed entries).

Sub-pathway: betaine aldehyde from choline (monooxygenase route)
Step 1 of 1: choline monooxygenase (EC 1.14.15.7). Genes: CEP51_016613 (A0A428NKF1), CEP51_015478 (A0A428P8X7), CEP51_008853 (A0A428RJK3), CEP51_007451 (A0A428RP37), CEP51_004769 (A0A428RZR6), CEP51_002366 (A0A428SBP1), CEP51_001041 (A0A428SJ03), CEP51_000502 (A0A428SMB4)
  choline + 2 reduced [2Fe-2S]-[ferredoxin] + O2 + 2 H(+) = betaine aldehyde hydrate + 2 oxidized [2Fe-2S]-[ferredoxin] + H2O [RHEA:17769]
